# Synechococcus sp. WH 8101

Carbohydrate-active enzymes of this genome, by CAZy family (locus or protein name [GenBank protein]).
Taxonomy ID: 59932
Lineage: cellular organisms; Bacteria; Bacillati; Cyanobacteriota/Melainabacteria group; Cyanobacteriota; Cyanophyceae; Synechococcales; Synechococcaceae; Synechococcus; unclassified Synechococcus
Glycoside Hydrolases (GH) in 18 proteins; GlycosylTransferases (GT) in 37 proteins; Carbohydrate Esterases (CE) in 2 proteins; Carbohydrate-Binding Modules (CBM) in 5 proteins

GH3 (1): SynWH8101_2561 [QBE70128.1]
GH13 (3): SynWH8101_0595 [QBE68192.1]; SynWH8101_0399 [QBE68008.1]; SynWH8101_0598 [QBE68195.1]
GH23 (1): SynWH8101_0360 [QBE67971.1]
GH24 (2): SynWH8101_1058 [QBE68646.1]; SynWH8101_1203 [QBE68789.1]
GH38 (1): SynWH8101_0343 [QBE67954.1]
GH57 (1): SynWH8101_0887 [QBE68477.1]
GH100 (1): SynWH8101_0581 [QBE68183.1]
GH104 (2): SynWH8101_1538 [QBE69121.1]; SynWH8101_1883 [QBE69465.1]
GH116 (1): SynWH8101_0769 [QBE68360.1]
GHnc (2): SynWH8101_1932 [QBE69513.1]; SynWH8101_1357 [QBE68943.1]
GT2 (10): SynWH8101_1839 [QBE69421.1]; SynWH8101_0245 (fragment) [QBE67857.1]; SynWH8101_1625 [QBE69208.1]; SynWH8101_0186 [QBE67798.1]; SynWH8101_0438 [QBE68046.1]; SynWH8101_0611 [QBE68206.1]; SynWH8101_1969 [QBE69550.1]; SynWH8101_0077 (fragment) [QBE67692.1]; SynWH8101_2562 [QBE70129.1]; SynWH8101_0073 [QBE67688.1]
GT4 (10): SynWH8101_0195 [QBE67807.1]; SynWH8101_0064 [QBE67679.1]; SynWH8101_0193 [QBE67805.1]; SynWH8101_0192 [QBE67804.1]; SynWH8101_2249 [QBE69827.1]; SynWH8101_0190 [QBE67802.1]; SynWH8101_2853 [QBE70418.1]; SynWH8101_0194 [QBE67806.1]; SynWH8101_0622 [QBE68217.1]; SynWH8101_0701 [QBE68295.1]
GT5 (1): SynWH8101_1711 [QBE69293.1]
GT9 (1): SynWH8101_2214 [QBE69792.1]
GT19 (1): SynWH8101_2298 [QBE69874.1]
GT20 (1): SynWH8101_1502 [QBE69085.1]
GT26 (1): SynWH8101_0316 [QBE67928.1]
GT28 (1): SynWH8101_2681 [QBE70247.1]
GT35 (1): SynWH8101_0172 [QBE67784.1]
GT51 (2): SynWH8101_1635 [QBE69218.1]; SynWH8101_0678 [QBE68273.1]
GT81 (1): SynWH8101_0398 [QBE68007.1]
GT83 (1): SynWH8101_2248 [QBE69826.1]
GT119 (2): SynWH8101_2370 [QBE69945.1]; SynWH8101_0500 [QBE68105.1]
GT121 (1): SynWH8101_0364 [QBE67975.1]
GTnc (3): SynWH8101_0231 [QBE67843.1]; SynWH8101_2454 [QBE70027.1]; SynWH8101_2569 [QBE70136.1]
CE9 (1): SynWH8101_2631 [QBE70197.1]
CE11 (1): SynWH8101_2301 [QBE69877.1]
CBM2+CBM2+GH18 (1): SynWH8101_2411 [QBE69986.1]
CBM48+GH13 (2): SynWH8101_2278 [QBE69855.1]; SynWH8101_1906 [QBE69488.1]
CBM50 (1): SynWH8101_1400 [QBE68984.1]
CBM50+CBM50+CBM50 (1): SynWH8101_0593 [QBE68190.1]